Carnitine biosynthesis in Puccinia graminis f. sp. tritici CRL 75-36-700-3

Class: Amine and polyamine biosynthesis. Proteins placed by automatic annotation (unreviewed entries).

Member: trimethyllysine dioxygenase (EC 1.14.11.8). Genes: PGTG_19005 (E3L8W7)
  N(6),N(6),N(6)-trimethyl-L-lysine + 2-oxoglutarate + O2 = (3S)-3-hydroxy-N(6),N(6),N(6)-trimethyl-L-lysine + succinate + CO2 [RHEA:14181]
